Organism: Dyella jiangningensis. Proteins placed by automatic annotation (unreviewed entries).

Sub-pathway: 7,8-dihydroneopterin triphosphate from GTP
Step 1 of 1: GTP cyclohydrolase I (EC 3.5.4.16). Genes: folE2 (CA260_14855, A0A328P3S6), folE (CA260_01765, A0A328P6N8), folE2 (CA260_07015, A0A328P8J4)
  GTP + H2O = 7,8-dihydroneopterin 3'-triphosphate + formate + H(+) [RHEA:17473]

Pathway: 7,8-dihydroneopterin triphosphate biosynthesis (cofactor biosynthesis) in Dyella jiangningensis.
